One carbon pool by folate - Candidatus Puniceispirillum marinum
KEGG pathway apb00670
Organism: Candidatus Puniceispirillum marinum (Prokaryotes > Bacteria > Alphaproteobacteria > Puniceispirillum)
Projected from a reference pathway through KEGG orthologs, so not all of it need apply to this organism.
Only part of this genome's gene assignments is listed here.
Class: Metabolism > Metabolism of cofactors and vitamins

[C1-unit interconversion, prokaryotes (module M00140, complete in this genome)]
Step 1: Tetrahydrofolate <=> 5,10-Methylenetetrahydrofolate. 5,10-Methylenetetrahydrofolate + Glycine + H2O <=> Tetrahydrofolate + L-Serine (R00945, EC 2.1.2.1). Catalysed by glycine hydroxymethyltransferase: SAR116_0161.
Step 2: 5,10-Methylenetetrahydrofolate <=> 5,10-Methenyltetrahydrofolate. 5,10-Methylenetetrahydrofolate + NADP+ <=> 5,10-Methenyltetrahydrofolate + NADPH (R01220, EC 1.5.1.5). Catalysed by methylenetetrahydrofolate dehydrogenase (NADP+) / methenyltetrahydrofolate cyclohydrolase: SAR116_1873, SAR116_2027.
Step 3: 5,10-Methenyltetrahydrofolate <=> 10-Formyltetrahydrofolate. 5,10-Methenyltetrahydrofolate + H2O <=> 10-Formyltetrahydrofolate + H+ (R01655, EC 3.5.4.9). Catalysed by methylenetetrahydrofolate dehydrogenase (NADP+) / methenyltetrahydrofolate cyclohydrolase: SAR116_1873, SAR116_2027.
Step 4: 10-Formyltetrahydrofolate <=> Tetrahydrofolate. Tetrahydrofolate + Formate + ATP <=> ADP + Orthophosphate + 10-Formyltetrahydrofolate (R00943, EC 6.3.4.3). Catalysed by formate--tetrahydrofolate ligase: SAR116_2113.

[Betaine biosynthesis, choline => betaine (module M00555, complete in this genome)]
Step 1: Choline => Betaine aldehyde. Choline + Acceptor <=> Betaine aldehyde + Reduced acceptor (R01025, EC 1.1.99.1). Catalysed by choline dehydrogenase: SAR116_2011.
Step 2: Betaine aldehyde => Betaine. Betaine aldehyde + NAD+ + H2O <=> Betaine + NADH + 2 H+ (R02565, EC 1.2.1.8). Catalysed by betaine-aldehyde dehydrogenase: SAR116_1393. Alternatively: Betaine aldehyde + NADP+ + H2O <=> Betaine + NADPH + 2 H+ (R02566, EC 1.2.1.8). Catalysed by betaine-aldehyde dehydrogenase: SAR116_1393.

[Methionine degradation (module M00035, partly present)]
Step 1: L-Methionine => S-Adenosyl-L-methionine. Orthophosphate + Diphosphate + S-Adenosyl-L-methionine <=> ATP + L-Methionine + H2O (R00177, EC 2.5.1.6). Catalysed by S-adenosylmethionine synthetase: SAR116_1585.
Step 2: S-Adenosyl-L-methionine => S-Adenosyl-L-homocysteine. S-Adenosyl-L-methionine + DNA cytosine <=> S-Adenosyl-L-homocysteine + 5-Methylcytosine in DNA (R04858, EC 2.1.1.37). Catalysed by DNA (cytosine-5)-methyltransferase 1: SAR116_0388, SAR116_1301, SAR116_1359.
Step 3: S-Adenosyl-L-homocysteine => L-Homocysteine. S-Adenosyl-L-homocysteine + H2O <=> Adenosine + L-Homocysteine (R00192, EC 3.13.2.1). Catalysed by adenosylhomocysteinase: SAR116_1264.
Step 4: L-Serine + L-Homocysteine => L-Cystathionine. Reaction R01290.

[Further reactions]
  N,N-Dimethylglycine => Sarcosine. N,N-Dimethylglycine + Tetrahydrofolate + Electron-transferring flavoprotein <=> Sarcosine + 5,10-Methylenetetrahydrofolate + Reduced electron-transferring flavoprotein (R01565, EC 1.5.8.4). Catalysed by dimethylglycine dehydrogenase: SAR116_0544, SAR116_1059, SAR116_1184, SAR116_2173.
  5-Methyltetrahydrofolate <=> Tetrahydrofolate. 5-Methyltetrahydrofolate + L-Homocysteine <=> Tetrahydrofolate + L-Methionine (R00946, EC 2.1.1.13). Catalysed by 5-methyltetrahydrofolate--homocysteine methyltransferase: SAR116_1081, SAR116_1889.
  Tetrahydrofolate <=> 5,10-Methylenetetrahydrofolate. [Protein]-S8-aminomethyldihydrolipoyllysine + Tetrahydrofolate <=> Dihydrolipoylprotein + 5,10-Methylenetetrahydrofolate + Ammonia (R04125, EC 2.1.2.10). Catalysed by glycine cleavage system T protein (aminomethyltransferase): SAR116_0235, SAR116_1344.
  5,10-Methylenetetrahydrofolate <=> Dihydrofolate. dUMP + 5,10-Methylenetetrahydrofolate <=> Dihydrofolate + dTMP (R02101, EC 2.1.1.45). Catalysed by thymidylate synthase: SAR116_0721.
  Dihydrofolate <=> Tetrahydrofolate. Tetrahydrofolate + NAD+ <=> Dihydrofolate + NADH + H+ (R00936, EC 1.5.1.3). Catalysed by dihydrofolate reductase: SAR116_0720.
  Dihydrofolate <=> Tetrahydrofolate. Tetrahydrofolate + NADP+ <=> Dihydrofolate + NADPH + H+ (R00939, EC 1.5.1.3). Catalysed by dihydrofolate reductase: SAR116_0720.
  5,10-Methylenetetrahydrofolate <=> Tetrahydrofolate. 5,10-Methylenetetrahydrofolate + dUMP + NADPH + H+ <=> Tetrahydrofolate + dTMP + NADP+ (R06613, EC 2.1.1.148). Catalysed by thymidylate synthase (FAD): SAR116_0386.
  5,10-Methylenetetrahydrofolate => 5-Methyltetrahydrofolate. 5-Methyltetrahydrofolate + NAD+ <=> 5,10-Methylenetetrahydrofolate + NADH + H+ (R07168, EC 1.5.1.54). Catalysed by methylenetetrahydrofolate reductase (NADH): SAR116_1082, SAR116_1084.
  5,10-Methenyltetrahydrofolate => Folinic acid. Folinic acid <=> 5,10-Methenyltetrahydrofolate + H2O (R02300, EC 2.1.2.10). Catalysed by glycine cleavage system T protein (aminomethyltransferase): SAR116_0235, SAR116_1344.
  Folinic acid => 5,10-Methenyltetrahydrofolate. ATP + Folinic acid + H+ <=> ADP + Orthophosphate + 5,10-Methenyltetrahydrofolate (R02301, EC 6.3.3.2). Catalysed by 5-formyltetrahydrofolate cyclo-ligase: SAR116_2289.
  5,10-Methenyltetrahydrofolate => Tetrahydrofolate. 5'-Phosphoribosylglycinamide + 5,10-Methenyltetrahydrofolate + H2O <=> 5'-Phosphoribosyl-N-formylglycinamide + Tetrahydrofolate (R04326, EC 2.1.2.2). Catalysed by phosphoribosylglycinamide formyltransferase 1: SAR116_0627.
  10-Formyltetrahydrofolate <=> Tetrahydrofolate. 10-Formyltetrahydrofolate + 5'-Phosphoribosylglycinamide <=> Tetrahydrofolate + 5'-Phosphoribosyl-N-formylglycinamide (R04325, EC 2.1.2.2). Catalysed by phosphoribosylglycinamide formyltransferase 1: SAR116_0627.
  10-Formyltetrahydrofolate <=> Tetrahydrofolate. 10-Formyltetrahydrofolate + 1-(5'-Phosphoribosyl)-5-amino-4-imidazolecarboxamide <=> Tetrahydrofolate + 1-(5'-Phosphoribosyl)-5-formamido-4-imidazolecarboxamide (R04560, EC 2.1.2.3). Catalysed by phosphoribosylaminoimidazolecarboxamide formyltransferase / IMP cyclohydrolase: SAR116_1095.
  Folate => Tetrahydrofolate. Tetrahydrofolate + 2 NAD+ <=> Folate + 2 NADH + 2 H+ (R00937, EC 1.5.1.3). Catalysed by dihydrofolate reductase: SAR116_0720.
  Folate => Tetrahydrofolate. Tetrahydrofolate + 2 NADP+ <=> Folate + 2 NADPH + 2 H+ (R00940, EC 1.5.1.3). Catalysed by dihydrofolate reductase: SAR116_0720.
  Folate <=> Dihydrofolate. Dihydrofolate + NAD+ <=> Folate + NADH + H+ (R02235, EC 1.5.1.3). Catalysed by dihydrofolate reductase: SAR116_0720.
  Folate <=> Dihydrofolate. Dihydrofolate + NADP+ <=> Folate + NADPH + H+ (R02236, EC 1.5.1.3). Catalysed by dihydrofolate reductase: SAR116_0720.

[Other genes on the map]
  SAR116_1346: glycine dehydrogenase [K00281; EC 1.4.4.2]
  SAR116_0208: Pyruvate/2-oxoglutarate dehydrogenase complex, dihydrolipoamide dehydrogenase (E3) component, and related enzyme [K00382; EC 1.8.1.4]
  SAR116_1836: dihydrolipoamide dehydrogenase [K00382; EC 1.8.1.4]
  SAR116_1345: glycine cleavage system H protein [K02437]

[Modules complete in this genome]
  C1-unit interconversion, prokaryotes (M00140)
  Betaine biosynthesis, choline => betaine (M00555)
  Glycine cleavage system (M00621)
